A KEGG organism pathway
Organism: Pseudoalteromonas agarivorans (Prokaryotes > Bacteria > other Gammaproteobacteria > Pseudoalteromonas)
Derived from the reference map by orthology, which does not show that the pathway is active here.

Reaction sequence 1
(1) L-Glutamate => N-Acetyl-L-glutamate. Acetyl-CoA + L-Glutamate <=> CoA + N-Acetyl-L-glutamate (R00259, EC 2.3.1.1). Catalysed by argininosuccinate lyase / amino-acid N-acetyltransferase: argHA (PAGA_a2925).
(2) N-Acetyl-L-glutamate => N-Acetyl-L-glutamate 5-phosphate. ATP + N-Acetyl-L-glutamate <=> ADP + N-Acetyl-L-glutamate 5-phosphate (R02649, EC 2.7.2.8). Catalysed by acetylglutamate kinase: argB (PAGA_a2928).
(3) N-Acetyl-L-glutamate 5-phosphate => N-Acetyl-L-glutamate 5-semialdehyde. N-Acetyl-L-glutamate 5-semialdehyde + Orthophosphate + NADP+ <=> N-Acetyl-L-glutamate 5-phosphate + NADPH + H+ (R03443, EC 1.2.1.38). Catalysed by N-acetyl-gamma-glutamyl-phosphate reductase: argC (PAGA_a2929).
(4) N-Acetyl-L-glutamate 5-semialdehyde => N-Acetylornithine. N-Acetylornithine + 2-Oxoglutarate <=> N-Acetyl-L-glutamate 5-semialdehyde + L-Glutamate (R02283, EC 2.6.1.11). Catalysed by acetylornithine/N-succinyldiaminopimelate aminotransferase: argD (PAGA_a0275), argD (PAGA_b0799).
(5) N-Acetylornithine => L-Ornithine. N-Acetylornithine + H2O <=> Acetate + L-Ornithine (R00669, EC 3.5.1.16). Catalysed by acetylornithine deacetylase: argE (PAGA_a2930).

Reaction sequence 2
(1) Carbamoyl phosphate + L-Ornithine => L-Citrulline. Carbamoyl phosphate + L-Ornithine <=> Orthophosphate + L-Citrulline (R01398, EC 2.1.3.3). Catalysed by ornithine carbamoyltransferase: argI (PAGA_a2927).
(2) L-Citrulline + L-Aspartate => N-(L-Arginino)succinate. ATP + L-Citrulline + L-Aspartate <=> AMP + Diphosphate + N-(L-Arginino)succinate (R01954, EC 6.3.4.5). Catalysed by argininosuccinate synthase: argG (PAGA_a2926).
(3) N-(L-Arginino)succinate => L-Arginine + Fumarate. N-(L-Arginino)succinate <=> Fumarate + L-Arginine (R01086, EC 4.3.2.1). Catalysed by argininosuccinate lyase / amino-acid N-acetyltransferase: argHA.

Reaction sequence 3 (genes listed for only part of it)
(1) Ammonia => L-Glutamine. ATP + L-Glutamate + Ammonia <=> ADP + Orthophosphate + L-Glutamine (R00253, EC 6.3.1.2). Catalysed by glutamine synthetase: glnA (PAGA_a0208).
(2) L-Glutamine => Carbamoyl phosphate. 2 ATP + L-Glutamine + HCO3- + H2O <=> 2 ADP + Orthophosphate + L-Glutamate + Carbamoyl phosphate (R00575, EC 6.3.5.5). Catalysed by carbamoyl-phosphate synthase large subunit: carB (PAGA_a1555); carbamoyl-phosphate synthase small subunit: carA (PAGA_a1554).
(3) Carbamoyl phosphate => L-Citrulline. Reaction R01398 (argI), as in step 1 of reaction sequence 2.
(4) L-Citrulline => N-(L-Arginino)succinate. Reaction R01954 (argG), as in step 2 of reaction sequence 2.
(5) N-(L-Arginino)succinate => L-Arginine. Reaction R01086 (argHA), as in step 3 of reaction sequence 2.
(6) L-Arginine => CO2 + Ammonia. Reaction R13308. No gene is listed for this step.

Further reactions
  N-Acetyl-L-citrulline => L-Citrulline. N-Acetyl-L-citrulline + H2O <=> Acetate + L-Citrulline (R09107, EC 3.5.1.16). Catalysed by acetylornithine deacetylase: argE.
  L-Glutamate <=> Ammonia. L-Glutamate + NAD+ + H2O <=> 2-Oxoglutarate + Ammonia + NADH + H+ (R00243, EC 1.4.1.2). Catalysed by glutamate dehydrogenase: PAGA_a1825.
  L-Glutamine => Ammonia. L-Glutamine + H2O <=> L-Glutamate + Ammonia (R00256, EC 3.5.1.2, 6.3.5.5). Catalysed by glutaminase: glsA (PAGA_a2979); carbamoyl-phosphate synthase large subunit: carB; carbamoyl-phosphate synthase small subunit: carA.
  2-Oxoglutarate => L-Glutamate. L-Alanine + 2-Oxoglutarate <=> Pyruvate + L-Glutamate (R00258, EC 2.6.1.2). Catalysed by alanine-synthesizing transaminase: alaA (PAGA_a2240).
  2-Oxoglutarate => L-Glutamate. L-Aspartate + 2-Oxoglutarate <=> Oxaloacetate + L-Glutamate (R00355, EC 2.6.1.1). Catalysed by aspartate aminotransferase: aspC (PAGA_a2671).

The pathway described above: Arginine biosynthesis - Pseudoalteromonas agarivorans
KEGG pathway paga00220
Class: Metabolism > Amino acid metabolism

Modules complete in this genome
  Ornithine biosynthesis, glutamate => ornithine (M00028)
  Arginine biosynthesis, ornithine => arginine (M00844)
